Organism: Marinobacter confluentis. Proteins placed by automatic annotation (unreviewed entries).

Sub-pathway: L-cysteine from L-serine
Step 2 of 2: cysteine synthase (EC 2.5.1.47). Genes: cysM (E5Q11_00420, A0A4Z1BST3)
  O-acetyl-L-serine + hydrogen sulfide = L-cysteine + acetate [RHEA:14829]

Pathway: L-cysteine biosynthesis (amino-acid biosynthesis) in Marinobacter confluentis.
